A KEGG organism pathway
Organism: Acanthaster planci (crown-of-thorns starfish) (Eukaryotes > Animals > other Deuterostomes > Echinoderms)
Projected from a reference pathway through KEGG orthologs, so not all of it need apply to this organism.

Genes
- 110988499: casein kinase II subunit beta [K03115]
- 110982179: casein kinase II subunit alpha [K03097; EC 2.7.11.1]
- nol6 (110986810): nucleolar protein 6-like [K14544]
- 110981823: ribosomal RNA-processing protein 7 homolog A-like [K14545]
- wdr43 (110986326): WD repeat-containing protein 43-like [K14546]
- 110982164: U3 small nucleolar RNA-associated protein 4 homolog [K14548]
- utp15 (110989939): U3 small nucleolar RNA-associated protein 15 homolog [K14549]
- 110977688: HEAT repeat-containing protein 1-like isoform X1 [K14550]
- wdr75 (110985550): WD repeat-containing protein 75-like [K14552]
- utp18 (110976851): U3 small nucleolar RNA-associated protein 18 homolog [K14553]
- LOC110990591 (110990591): WD repeat-containing protein 36-like [K14554]
- tbl3 (110980879): transducin beta-like protein 3 isoform X1 [K14555]
- wdr3 (110984621): WD repeat-containing protein 3-like [K14556]
- utp6 (110978563): U3 small nucleolar RNA-associated protein 6 homolog isoform X1 [K14557]
- 110980435: periodic tryptophan protein 2 homolog [K14558]
- mphosph10 (110988913): U3 small nucleolar ribonucleoprotein protein MPP10-like [K14559]
- 110975762: U3 small nucleolar ribonucleoprotein protein IMP3-like [K14560]
- imp4 (110982092): U3 small nucleolar ribonucleoprotein protein IMP4-like isoform X1 [K14561]
- 110990205: rRNA 2'-O-methyltransferase fibrillarin-like [K14563; EC 2.1.1.-]
- 110981887: NHP2-like protein 1 [K12845]
- dkc1 (110980963): H/ACA ribonucleoprotein complex subunit 4-like [K11131; EC 5.4.99.-]
- nhp2 (110983385): H/ACA ribonucleoprotein complex subunit 2-like protein [K11129]
- gar1 (110977530): H/ACA ribonucleoprotein complex subunit 1-like isoform X1 [K11128]
- 110986103: H/ACA ribonucleoprotein complex subunit 3-like [K11130]
- 110979427: LOW QUALITY PROTEIN: rRNA-processing protein FCF1 homolog [K14566]
- 110974878: U3 small nucleolar RNA-associated protein 14 homolog C-like isoform X1 [K14567]
- 110976340: ribonuclease 3-like [K03685; EC 3.1.26.3]
- emg1 (110985399): ribosomal RNA small subunit methyltransferase NEP1-like [K14568; EC 2.1.1.260]
- bms1 (110989856): ribosome biogenesis protein BMS1 homolog [K14569]
- nat10 (110975429): RNA cytidine acetyltransferase-like isoform X1 [K14521; EC 2.3.1.-]
- rcl1 (110987263): RNA 3'-terminal phosphate cyclase-like protein [K11108]
- pop1 (110978478): ribonucleases P/MRP protein subunit POP1-like [K01164; EC 3.1.26.5]
- 110988102: uncharacterized protein LOC110988102 [K14523; EC 3.1.26.5]
- pop4 (110980094): ribonuclease P protein subunit p29-like [K03538; EC 3.1.26.5]
- 110982004: ribonuclease P/MRP protein subunit POP5-like [K03537; EC 3.1.26.5]
- 110979405: ribonuclease P protein subunit p25-like protein [K14525; EC 3.1.26.5]
- 110983424: ribonuclease P protein subunit p30-like [K03539; EC 3.1.26.5]
- 110988990: ribonuclease P protein subunit p40-like isoform X1 [K14530; EC 3.1.26.5]
- 110976077: uncharacterized exonuclease C637.09-like isoform X1 [K14570; EC 3.1.-.-]
- 110977424: RNA exonuclease 1 homolog isoform X1 [K14570; EC 3.1.-.-]
- rexo2 (110977763): oligoribonuclease, mitochondrial-like isoform X1 [K13288; EC 3.1.-.-]
- 110984281: 5'-3' exoribonuclease 1-like [K12618; EC 3.1.13.-]
- gtpbp4 (110976042): nucleolar GTP-binding protein 1-like [K06943]
- 110988590: nucleolar GTP-binding protein 2-like [K14537]
- 110982096: LOW QUALITY PROTEIN: guanine nucleotide-binding protein-like 3 homolog [K14538]
- 110983182: nuclear valosin-containing protein-like isoform X1 [K14571]
- 110987966: midasin-like isoform X1 [K14572]
- 110987974: midasin-like [K14572]
- rbm28 (110991119): RNA-binding protein 28-like [K14573]
- nob1 (110975656): RNA-binding protein NOB1-like [K11883]
- ran (110980697): GTP-binding nuclear protein Ran-like [K07936]
- xpo1 (110986859): exportin-1-like isoform X1 [K14290]
- nmd3 (110985046): 60S ribosomal export protein NMD3-like [K07562]
- 110979242: nuclear RNA export factor 1-like isoform X1 [K14284]
- 110988649: NTF2-related export protein 2-like [K14285]
- eif6 (110988482): eukaryotic translation initiation factor 6 [K03264]
- sbds (110976872): ribosome maturation protein SBDS-like [K14574]
- efl1 (110988091): elongation factor-like GTPase 1 [K14536; EC 3.6.5.-]
- lsg1 (110986564): large subunit GTPase 1 homolog [K14539; EC 3.6.1.-]
- spata5 (110976832): spermatogenesis-associated protein 5-like isoform X1 [K14575]
- ak6 (110981343): adenylate kinase isoenzyme 6-like [K18532; EC 2.7.4.3]
- riok1 (110985711): serine/threonine-protein kinase RIO1-like isoform X1 [K07178; EC 2.7.11.1]
- riok2 (110981828): serine/threonine-protein kinase RIO2-like [K07179; EC 2.7.11.1]

The pathway described above: Ribosome biogenesis in eukaryotes - Acanthaster planci (crown-of-thorns starfish)
KEGG pathway aplc03008
Class: Genetic Information Processing > Translation
